Transport, Inner Membrane in Colwellia psychrerythraea 34H 34H BAA 681
Subsystem of EMBL GEMs Colwellia psychrerythraea 34H 34H BAA 681, a genome-scale metabolic model of Colwellia psychrerythraea 34H 34H BAA 681. It holds 135 reactions and 53 genes.
The model file names no subsystems; reactions are grouped by the subsystem or pathway that their identifiers have in BiGG, VMH, KEGG or MetaCyc, so a group may be only a fragment of its pathway.

- (S)-Propane-1,2-diol [periplasm] <=> (S)-Propane-1,2-diol [cytosol]. (S)-Propane-1,2-diol facilitated transport (periplasm), no gene assigned.
- 2,3-diaminopropionate [periplasm] + H+ [periplasm] => 2,3-diaminopropionate [cytosol] + H+ [cytosol]. 2,3-diaminopropionate transport in via proton symport, no gene assigned.
- 2-dodecanoyl-sn-glycerol 3-phosphate [periplasm] => 2-dodecanoyl-sn-glycerol 3-phosphate [cytosol]. 2-Acyl-sn-glycero-3-phosphatidate (n-C12:0) transporter via facilitated diffusion (periplasm), no gene assigned.
- 2-tetradecanoyl-sn-glycerol 3-phosphate [periplasm] => 2-tetradecanoyl-sn-glycerol 3-phosphate [cytosol]. 2-Acyl-sn-glycero-3-phosphatidate (n-C14:0) transporter via facilitated diffusion (periplasm), no gene assigned.
- 2-tetradec-7-enoyl-sn-glycerol 3-phosphate [periplasm] => 2-tetradec-7-enoyl-sn-glycerol 3-phosphate [cytosol]. 2-Acyl-sn-glycero-3-phosphatidate (n-C14:1) transporter via facilitated diffusion (periplasm), no gene assigned.
- 2-hexadecanoyl-sn-glycerol 3-phosphate [periplasm] => 2-hexadecanoyl-sn-glycerol 3-phosphate [cytosol]. 2-Acyl-sn-glycero-3-phosphatidate (n-C16:0) transporter via facilitated diffusion (periplasm), no gene assigned.
- 2-hexadec-9-enoyl-sn-glycerol 3-phosphate [periplasm] => 2-hexadec-9-enoyl-sn-glycerol 3-phosphate [cytosol]. 2-Acyl-sn-glycero-3-phosphatidate (n-C16:1) transporter via facilitated diffusion (periplasm), no gene assigned.
- 2-octadecanoyl-sn-glycerol 3-phosphate [periplasm] => 2-octadecanoyl-sn-glycerol 3-phosphate [cytosol]. 2-Acyl-sn-glycero-3-phosphatidate (n-C18:0) transporter via facilitated diffusion (periplasm), no gene assigned.
- 2-octadec-11-enoyl-sn-glycerol 3-phosphate [periplasm] => 2-octadec-11-enoyl-sn-glycerol 3-phosphate [cytosol]. 2-Acyl-sn-glycero-3-phosphatidate (n-C18:1) transporter via facilitated diffusion (periplasm), no gene assigned.
- 2-Acyl-sn-glycero-3-phosphoethanolamine (n-C12:0) [periplasm] => 2-Acyl-sn-glycero-3-phosphoethanolamine (n-C12:0) [cytosol]. 2-Acyl-sn-glycero-3-phosphoethanolamine (n-C12:0) transporter via facilitated diffusion (periplasm), no gene assigned.
- 2-Acyl-sn-glycero-3-phosphoethanolamine (n-C14:0) [periplasm] => 2-Acyl-sn-glycero-3-phosphoethanolamine (n-C14:0) [cytosol]. 2-Acyl-sn-glycero-3-phosphoethanolamine (n-C14:0) transporter via facilitated diffusion (periplasm), no gene assigned.
- 2-Acyl-sn-glycero-3-phosphoethanolamine (n-C14:1) [periplasm] => 2-Acyl-sn-glycero-3-phosphoethanolamine (n-C14:1) [cytosol]. 2-Acyl-sn-glycero-3-phosphoethanolamine (n-C14:1) transporter via facilitated diffusion (periplasm), no gene assigned.
- 2-Acyl-sn-glycero-3-phosphoethanolamine (n-C16:0) [periplasm] => 2-Acyl-sn-glycero-3-phosphoethanolamine (n-C16:0) [cytosol]. 2-Acyl-sn-glycero-3-phosphoethanolamine (n-C16:0) transporter via facilitated diffusion (periplasm), no gene assigned.
- 2-Acyl-sn-glycero-3-phosphoethanolamine (n-C16:1) [periplasm] => 2-Acyl-sn-glycero-3-phosphoethanolamine (n-C16:1) [cytosol]. 2-Acyl-sn-glycero-3-phosphoethanolamine (n-C16:1) transporter via facilitated diffusion (periplasm), no gene assigned.
- 2-Acyl-sn-glycero-3-phosphoethanolamine (n-C18:0) [periplasm] => 2-Acyl-sn-glycero-3-phosphoethanolamine (n-C18:0) [cytosol]. 2-Acyl-sn-glycero-3-phosphoethanolamine (n-C18:0) transporter via facilitated diffusion (periplasm), no gene assigned.
- 2-Acyl-sn-glycero-3-phosphoethanolamine (n-C18:1) [periplasm] => 2-Acyl-sn-glycero-3-phosphoethanolamine (n-C18:1) [cytosol]. 2-Acyl-sn-glycero-3-phosphoethanolamine (n-C18:1) transporter via facilitated diffusion (periplasm), no gene assigned.
- 2-Acyl-sn-glycero-3-phosphoglycerol (n-C12:0) [periplasm] => 2-Acyl-sn-glycero-3-phosphoglycerol (n-C12:0) [cytosol]. 2-Acyl-sn-glycero-3-phosphoglycerol (n-C12:0) transporter via facilitated diffusion (periplasm), no gene assigned.
- 2-Acyl-sn-glycero-3-phosphoglycerol (n-C14:0) [periplasm] => 2-Acyl-sn-glycero-3-phosphoglycerol (n-C14:0) [cytosol]. 2-Acyl-sn-glycero-3-phosphoglycerol (n-C14:0) transporter via facilitated diffusion (periplasm), no gene assigned.
- 2-Acyl-sn-glycero-3-phosphoglycerol (n-C14:1) [periplasm] => 2-Acyl-sn-glycero-3-phosphoglycerol (n-C14:1) [cytosol]. 2-Acyl-sn-glycero-3-phosphoglycerol (n-C14:1) transporter via facilitated diffusion (periplasm), no gene assigned.
- 2-Acyl-sn-glycero-3-phosphoglycerol (n-C16:0) [periplasm] => 2-Acyl-sn-glycero-3-phosphoglycerol (n-C16:0) [cytosol]. 2-Acyl-sn-glycero-3-phosphoglycerol (n-C16:0) transporter via facilitated diffusion (periplasm), no gene assigned.
- 2-Acyl-sn-glycero-3-phosphoglycerol (n-C16:1) [periplasm] => 2-Acyl-sn-glycero-3-phosphoglycerol (n-C16:1) [cytosol]. 2-Acyl-sn-glycero-3-phosphoglycerol (n-C16:1) transporter via facilitated diffusion (periplasm), no gene assigned.
- 2-Acyl-sn-glycero-3-phosphoglycerol (n-C18:0) [periplasm] => 2-Acyl-sn-glycero-3-phosphoglycerol (n-C18:0) [cytosol]. 2-Acyl-sn-glycero-3-phosphoglycerol (n-C18:0) transporter via facilitated diffusion (periplasm), no gene assigned.
- 2-Acyl-sn-glycero-3-phosphoglycerol (n-C18:1) [periplasm] => 2-Acyl-sn-glycero-3-phosphoglycerol (n-C18:1) [cytosol]. 2-Acyl-sn-glycero-3-phosphoglycerol (n-C18:1) transporter via facilitated diffusion (periplasm), no gene assigned.
- H+ [periplasm] + 2-Dehydro-D-gluconate [periplasm] => H+ [cytosol] + 2-Dehydro-D-gluconate [cytosol]. 2DHGLCNkt tpp, no gene assigned.
- H+ [periplasm] + 3-Methylbutanoic acid [periplasm] => H+ [cytosol] + 3-Methylbutanoic acid [cytosol]. H+/Isovalerate symport (periplasm), encoded by WP_011045671.1.
- H+ [periplasm] + 3-Oxoadipate [periplasm] <=> H+ [cytosol] + 3-Oxoadipate [cytosol]. 3OXOADPt LPAREN pp RPAREN, no gene assigned.
- H+ [periplasm] + 4-Hydroxyphenylacetate [periplasm] => H+ [cytosol] + 4-Hydroxyphenylacetate [cytosol]. 4 hydroxyphenylacetate transport in via proton symport periplasm, encoded by WP_011041753.1.
- 5-Methylthio-D-ribose [cytosol] + H+ [cytosol] => 5-Methylthio-D-ribose [periplasm] + H+ [periplasm]. 5-Methylthio-D-ribose transport via proton symport (periplasm), no gene assigned.
- Acetaldehyde [periplasm] <=> Acetaldehyde [cytosol]. Acetaldehyde reversible transport (periplasm), spontaneous (no gene).
- O-Acetyl-L-serine [cytosol] => O-Acetyl-L-serine [periplasm]. O-Acetyl-L-serine export via facilitated transport, encoded by WP_011043318.1 or WP_011043396.1 or WP_011044152.1.
- Acetate [periplasm] + H+ [periplasm] <=> Acetate [cytosol] + H+ [cytosol]. Acetate reversible transport via proton symport (periplasm), encoded by WP_011045671.1.
- Acetate [periplasm] + Sodium [periplasm] <=> Acetate [cytosol] + Sodium [cytosol]. Na+/Acetate symport (periplasm), encoded by WP_011045671.1.
- Adenine [periplasm] + H+ [periplasm] <=> Adenine [cytosol] + H+ [cytosol]. Adenine transport via proton symport (reversible) (periplasm), encoded by WP_011042578.1.
- L-Alanine [periplasm] + Sodium [periplasm] => L-Alanine [cytosol] + Sodium [cytosol]. L-alanine transport in via sodium symport (periplasm), no gene assigned.
- Arsenite [cytosol] + Sodium [periplasm] => Sodium [cytosol] + Arsenite [periplasm]. Arsenite transporter via sodium antiport (periplasm), encoded by WP_011044203.1.
- L-Aspartate [periplasm] + H+ [periplasm] => L-Aspartate [cytosol] + H+ [cytosol]. L-aspartate transport in via proton symport (periplasm), encoded by WP_011042031.1 or WP_011044900.1.
- ATP [cytosol] + H2O [cytosol] + Butanesulfonate [periplasm] => ADP [cytosol] + Butanesulfonate [cytosol] + H+ [cytosol] + Phosphate [cytosol]. Butanesulfonate transport via ABC system (periplasm), no gene assigned.
- Butyrate (n-C4:0) [periplasm] + H+ [periplasm] <=> Butyrate (n-C4:0) [cytosol] + H+ [cytosol]. Butyrate transport via proton symport, reversible (periplasm), encoded by WP_011045671.1.
- Butyrate (n-C4:0) [periplasm] + Sodium [periplasm] => Butyrate (n-C4:0) [cytosol] + Sodium [cytosol]. Butyrate transport via sodium symport (periplasm), encoded by WP_011045671.1.
- Choline [periplasm] + H+ [periplasm] => Choline [cytosol] + H+ [cytosol]. Choline transport via proton symport (periplasm), encoded by WP_011044771.1.
- Phosphoenolpyruvate [cytosol] + N,N'-diacetylchitobiose [periplasm] => Diacetylchitobiose-6-phosphate [cytosol] + Pyruvate [cytosol]. Chitobiose transport via PEP:Pyr PTS (periplasm), encoded by WP_011044378.1.
- H+ [periplasm] + Pyruvate [periplasm] <=> H+ [cytosol] + Pyruvate [cytosol]. Pyruvate reversible transport via proton symport (periplasm), encoded by WP_011045671.1.
- CO2 [periplasm] <=> CO2 [cytosol]. CO2 transporter via diffusion (periplasm), spontaneous (no gene).
- ATP [cytosol] + L-Cysteine [cytosol] + H2O [cytosol] => ADP [cytosol] + H+ [cytosol] + Phosphate [cytosol] + L-Cysteine [periplasm]. L-cysteine export via ABC system (cytoplasm to periplasm) (EC 3.6.3.21), encoded by WP_011042704.1 and WP_011043237.1.
- L-Cysteine [cytosol] => L-Cysteine [periplasm]. L-cysteine export via facilitated transport, encoded by WP_011043318.1 or WP_011043396.1 or WP_011044152.1.
- Dihydroxyacetone [periplasm] <=> Dihydroxyacetone [cytosol]. Dihydroxyacetone transport via facilitated diffusion (periplasm), no gene assigned.
- Ethanol [periplasm] <=> Ethanol [cytosol]. Ethanol reversible transport via diffusion (periplasm), spontaneous (no gene).
- ATP [cytosol] + Coenzyme A [cytosol] + H+ [periplasm] + Isobutyrate [periplasm] => AMP [cytosol] + H+ [cytosol] + Diphosphate [cytosol] + Isobutyryl-CoA [cytosol]. Fatty-acid--CoA ligase (isobutanoate transport via vectoral Co-A coupling), encoded by WP_011045125.1.
- ATP [cytosol] + Coenzyme A [cytosol] + Butyrate (n-C4:0) [periplasm] + H+ [periplasm] => AMP [cytosol] + Butanoyl-CoA [cytosol] + H+ [cytosol] + Diphosphate [cytosol]. Fatty-acid--CoA ligase (butanoate transport via vectoral Co-A coupling), encoded by WP_011045125.1.
- Formaldehyde [periplasm] <=> Formaldehyde [cytosol]. Formaldehyde transport via diffusion (periplasm), spontaneous (no gene).
- GTP [cytosol] + H2O [cytosol] + Fe2+ [periplasm] => Fe2+ [cytosol] + GDP [cytosol] + H+ [cytosol] + Phosphate [cytosol]. Iron (II) transport via ABC system (GTP) (periplasm), encoded by WP_011044857.1.
- GTP [cytosol] + H2O [cytosol] + Fe3+ [periplasm] => Fe3+ [cytosol] + GDP [cytosol] + H+ [cytosol] + Phosphate [cytosol]. Iron (III) transport via ABC system (GTP) (periplasm), encoded by WP_011044857.1.
- ATP [cytosol] + Enterochelin [cytosol] + H2O [cytosol] => ADP [cytosol] + H+ [cytosol] + Phosphate [cytosol] + Enterochelin [periplasm]. Enterochelin transport2 via ABC system periplasm, encoded by WP_011045056.1.
- Enterochelin [cytosol] + H+ [periplasm] => H+ [cytosol] + Enterochelin [periplasm]. Enterochelin transport (secretion), encoded by WP_011042161.1.
- ATP [cytosol] + H2O [cytosol] + Sn-Glycero-3-phosphocholine [periplasm] => ADP [cytosol] + Sn-Glycero-3-phosphocholine [cytosol] + H+ [cytosol] + Phosphate [cytosol]. Sn-glycerol-3-phosphocholine transport via ABC system (periplasm), no gene assigned.
- ATP [cytosol] + H2O [cytosol] + Glycerophosphoserine [periplasm] => ADP [cytosol] + Glycerophosphoserine [cytosol] + H+ [cytosol] + Phosphate [cytosol]. Sn-glycerol-3-phosphoserine transport via ABC system (periplasm), no gene assigned.
- D-Glucose [periplasm] + H+ [periplasm] => D-Glucose [cytosol] + H+ [cytosol]. D-glucose transport in via proton symport (periplasm), encoded by WP_011041119.1.
- D-Glucuronate [periplasm] + H+ [periplasm] <=> D-Glucuronate [cytosol] + H+ [cytosol]. D-glucuronate transport via proton symport, reversible (periplasm), no gene assigned.
- L-Glutamate [periplasm] + H+ [periplasm] <=> L-Glutamate [cytosol] + H+ [cytosol]. L-glutamate transport via proton symport, reversible (periplasm), encoded by WP_011042031.1 or WP_011044900.1.
- L-Glutamate [periplasm] + Sodium [periplasm] => L-Glutamate [cytosol] + Sodium [cytosol]. Na+/glutamate symport (periplasm), encoded by WP_041736970.1.
- Glycine betaine [periplasm] + H+ [periplasm] => Glycine betaine [cytosol] + H+ [cytosol]. Glycine betaine transport via proton symport (periplasm), no gene assigned.
- ATP [cytosol] + H2O [cytosol] + Glycerol 2-phosphate [periplasm] => ADP [cytosol] + Glycerol 2-phosphate [cytosol] + H+ [cytosol] + Phosphate [cytosol]. Sn-Glycerol 2-phosphate transport via ABC system (periplasm), no gene assigned.
- Glycerol [cytosol] <=> Glycerol [periplasm]. Glycerol transport via channel (periplasm), spontaneous (no gene).
- Glycine [periplasm] + H+ [periplasm] => Glycine [cytosol] + H+ [cytosol]. Glycine transport in via proton symport (periplasm), no gene assigned.
- ATP [cytosol] + Reduced glutathione [cytosol] + H2O [cytosol] => ADP [cytosol] + H+ [cytosol] + Phosphate [cytosol] + Reduced glutathione [periplasm]. Glutathione export via ABC system (cytoplasm to periplasm), encoded by WP_011042704.1 and WP_011043237.1.
- Sodium [periplasm] + Bicarbonate [periplasm] => Bicarbonate [cytosol] + Sodium [cytosol]. Bicarbonate transport (Na/HCO3 cotransport periplasme), encoded by WP_011044724.1.
- H2O [periplasm] <=> H2O [cytosol]. H2O transport via diffusion (periplasm), encoded by WP_011044835.1 (can also be spontaneous).
- Hydrogen sulfide [cytosol] => Hydrogen sulfide [periplasm]. H2s transport (periplasm), spontaneous (no gene).
- L-Homoserine [cytosol] + H+ [periplasm] => H+ [cytosol] + L-Homoserine [periplasm]. L-homoserineserine efflux via proton symport, encoded by WP_011045444.1.
- H+ [cytosol] + Indole [cytosol] => H+ [periplasm] + Indole [periplasm]. Indole transport via proton symport, irreversible (periplasm), encoded by WP_011042193.1 or WP_011042372.1 or (WP_011042192.1 and WP_011042372.1) or (WP_011042192.1 and WP_011042372.1 and WP_011044913.1).
- ATP [cytosol] + H2O [cytosol] + KDO(2)-lipid IV(A) [cytosol] => ADP [cytosol] + H+ [cytosol] + Phosphate [cytosol] + KDO(2)-lipid IV(A) [periplasm]. KDO(2)-lipid IV A transport via ABC system (periplasm), encoded by WP_011041158.1 or WP_049758012.1.
- L-alanine-D-glutamate [periplasm] + H+ [periplasm] => L-alanine-D-glutamate [cytosol] + H+ [cytosol]. L-alanyl-D-glutamate transport in via proton symport (periplasm), encoded by WP_011044131.1 or WP_011044401.1.
- L-alanine-L-glutamate [periplasm] + H+ [periplasm] => L-alanine-L-glutamate [cytosol] + H+ [cytosol]. L-alanyl-L-glutamate transport in via proton symport (periplasm), encoded by WP_011044131.1 or WP_011044401.1.
- H+ [periplasm] + L-Lactate [periplasm] <=> H+ [cytosol] + L-Lactate [cytosol]. L-lactate reversible transport via proton symport (periplasm), no gene assigned.
- L-Lysine [cytosol] + H+ [periplasm] => H+ [cytosol] + L-Lysine [periplasm]. L-lysine transport out via proton antiport (cytoplasm to periplasm), encoded by WP_011042272.1 or WP_011044872.1.
- Methanol [periplasm] <=> Methanol [cytosol]. Methanol reversible transport via diffusion (periplasm), spontaneous (no gene).
- ATP [cytosol] + H2O [cytosol] + L-Methionine [periplasm] => ADP [cytosol] + H+ [cytosol] + L-Methionine [cytosol] + Phosphate [cytosol]. L-methionine transport via ABC system (periplasm), no gene assigned.
- H+ [periplasm] + Nicotinate [periplasm] => H+ [cytosol] + Nicotinate [cytosol]. Nicotinic acid transport via proton symport  periplasm, no gene assigned.
- NMN [periplasm] => NMN [cytosol]. NMN permease (periplasm), encoded by WP_011040940.1.
- Formate [cytosol] + Oxalate [periplasm] <=> Oxalate [cytosol] + Formate [periplasm]. Oxalate:Formate antiporter (periplasm), no gene assigned.
- ATP [cytosol] + H2O [cytosol] + 1,2-didodecanoyl-sn-glycerol 3-phosphate [cytosol] => ADP [cytosol] + H+ [cytosol] + Phosphate [cytosol] + 1,2-didodecanoyl-sn-glycerol 3-phosphate [periplasm]. Phosphatidate transport via ABC system (n-C12:0, periplasm), encoded by WP_011041158.1 or WP_049758012.1.
- ATP [cytosol] + H2O [cytosol] + 1,2-ditetradecanoyl-sn-glycerol 3-phosphate [cytosol] => ADP [cytosol] + H+ [cytosol] + Phosphate [cytosol] + 1,2-ditetradecanoyl-sn-glycerol 3-phosphate [periplasm]. Phosphatidate transport via ABC system (n-C14:0, periplasm), encoded by WP_011041158.1 or WP_049758012.1.
- ATP [cytosol] + H2O [cytosol] + 1,2-ditetradec-7-enoyl-sn-glycerol 3-phosphate [cytosol] => ADP [cytosol] + H+ [cytosol] + Phosphate [cytosol] + 1,2-ditetradec-7-enoyl-sn-glycerol 3-phosphate [periplasm]. Phosphatidate transport via ABC system (n-C14:1, periplasm), encoded by WP_011041158.1 or WP_049758012.1.
- ATP [cytosol] + H2O [cytosol] + 1,2-dihexadecanoyl-sn-glycerol 3-phosphate [cytosol] => ADP [cytosol] + H+ [cytosol] + Phosphate [cytosol] + 1,2-dihexadecanoyl-sn-glycerol 3-phosphate [periplasm]. Phosphatidate transport via ABC system (n-C16:0, periplasm), encoded by WP_011041158.1 or WP_049758012.1.
- ATP [cytosol] + H2O [cytosol] + 1,2-dihexadec-9-enoyl-sn-glycerol 3-phosphate [cytosol] => ADP [cytosol] + H+ [cytosol] + Phosphate [cytosol] + 1,2-dihexadec-9-enoyl-sn-glycerol 3-phosphate [periplasm]. Phosphatidate transport via ABC system (n-C16:1, periplasm), encoded by WP_011041158.1 or WP_049758012.1.
- ATP [cytosol] + H2O [cytosol] + 1,2-dioctadecanoyl-sn-glycerol 3-phosphate [cytosol] => ADP [cytosol] + H+ [cytosol] + Phosphate [cytosol] + 1,2-dioctadecanoyl-sn-glycerol 3-phosphate [periplasm]. Phosphatidate transport via ABC system (n-C18:0, periplasm), encoded by WP_011041158.1 or WP_049758012.1.
- ATP [cytosol] + H2O [cytosol] + 1,2-dioctadec-11-enoyl-sn-glycerol 3-phosphate [cytosol] => ADP [cytosol] + H+ [cytosol] + Phosphate [cytosol] + 1,2-dioctadec-11-enoyl-sn-glycerol 3-phosphate [periplasm]. Phosphatidate transport via ABC system (n-C18:1, periplasm), encoded by WP_011041158.1 or WP_049758012.1.
- ATP [cytosol] + H2O [cytosol] + Phosphatidylethanolamine (didodecanoyl, n-C12:0) [cytosol] => ADP [cytosol] + H+ [cytosol] + Phosphate [cytosol] + Phosphatidylethanolamine (didodecanoyl, n-C12:0) [periplasm]. Phosphatidylethanolamine transport via ABC system (n-C12:0, periplasm), encoded by WP_011041158.1 or WP_049758012.1.
- ATP [cytosol] + H2O [cytosol] + Phosphatidylethanolamine (ditetradecanoyl, n-C14:0) [cytosol] => ADP [cytosol] + H+ [cytosol] + Phosphate [cytosol] + Phosphatidylethanolamine (ditetradecanoyl, n-C14:0) [periplasm]. Phosphatidylethanolamine transport via ABC system (n-C14:0, periplasm), encoded by WP_011041158.1 or WP_049758012.1.
- ATP [cytosol] + H2O [cytosol] + Phosphatidylethanolamine (ditetradec-7-enoyl, n-C14:1) [cytosol] => ADP [cytosol] + H+ [cytosol] + Phosphate [cytosol] + Phosphatidylethanolamine (ditetradec-7-enoyl, n-C14:1) [periplasm]. Phosphatidylethanolamine transport via ABC system (n-C14:1, periplasm), encoded by WP_011041158.1 or WP_049758012.1.
- ATP [cytosol] + H2O [cytosol] + Phosphatidylethanolamine (dihexadecanoyl, n-C16:0) [cytosol] => ADP [cytosol] + H+ [cytosol] + Phosphate [cytosol] + Phosphatidylethanolamine (dihexadecanoyl, n-C16:0) [periplasm]. Phosphatidylethanolamine transport via ABC system (n-C16:0, periplasm), encoded by WP_011041158.1 or WP_049758012.1.
- ATP [cytosol] + H2O [cytosol] + Phosphatidylethanolamine (dihexadec-9enoyl, n-C16:1) [cytosol] => ADP [cytosol] + H+ [cytosol] + Phosphate [cytosol] + Phosphatidylethanolamine (dihexadec-9enoyl, n-C16:1) [periplasm]. Phosphatidylethanolamine transport via ABC system (n-C16:1, periplasm), encoded by WP_011041158.1 or WP_049758012.1.
- ATP [cytosol] + H2O [cytosol] + Phosphatidylethanolamine (dioctadecanoyl, n-C18:0) [cytosol] => ADP [cytosol] + H+ [cytosol] + Phosphate [cytosol] + Phosphatidylethanolamine (dioctadecanoyl, n-C18:0) [periplasm]. Phosphatidylethanolamine transport via ABC system (n-C18:0, periplasm), encoded by WP_011041158.1 or WP_049758012.1.
- ATP [cytosol] + H2O [cytosol] + Phosphatidylethanolamine (dioctadec-11-enoyl, n-C18:1) [cytosol] => ADP [cytosol] + H+ [cytosol] + Phosphate [cytosol] + Phosphatidylethanolamine (dioctadec-11-enoyl, n-C18:1) [periplasm]. Phosphatidylethanolamine transport via ABC system (n-C18:1, periplasm), encoded by WP_011041158.1 or WP_049758012.1.
- ATP [cytosol] + H2O [cytosol] + Phosphatidylglycerol (didodecanoyl, n-C12:0) [cytosol] => ADP [cytosol] + H+ [cytosol] + Phosphate [cytosol] + Phosphatidylglycerol (didodecanoyl, n-C12:0) [periplasm]. Phosphatidylglycerol transport via ABC system (n-C12:0, periplasm), encoded by WP_011041158.1 or WP_049758012.1.
- ATP [cytosol] + H2O [cytosol] + Phosphatidylglycerol (ditetradecanoyl, n-C14:0) [cytosol] => ADP [cytosol] + H+ [cytosol] + Phosphate [cytosol] + Phosphatidylglycerol (ditetradecanoyl, n-C14:0) [periplasm]. Phosphatidylglycerol transport via ABC system (n-C14:0, periplasm), encoded by WP_011041158.1 or WP_049758012.1.
- ATP [cytosol] + H2O [cytosol] + Phosphatidylglycerol (ditetradec-7-enoyl, n-C14:1) [cytosol] => ADP [cytosol] + H+ [cytosol] + Phosphate [cytosol] + Phosphatidylglycerol (ditetradec-7-enoyl, n-C14:1) [periplasm]. Phosphatidylglycerol transport via ABC system (n-C14:1, periplasm), encoded by WP_011041158.1 or WP_049758012.1.
- ATP [cytosol] + H2O [cytosol] + Phosphatidylglycerol (dihexadecanoyl, n-C16:0) [cytosol] => ADP [cytosol] + H+ [cytosol] + Phosphate [cytosol] + Phosphatidylglycerol (dihexadecanoyl, n-C16:0) [periplasm]. Phosphatidylglycerol transport via ABC system (n-C16:0, periplasm), encoded by WP_011041158.1 or WP_049758012.1.
- ATP [cytosol] + H2O [cytosol] + Phosphatidylglycerol (dihexadec-9-enoyl, n-C16:1) [cytosol] => ADP [cytosol] + H+ [cytosol] + Phosphate [cytosol] + Phosphatidylglycerol (dihexadec-9-enoyl, n-C16:1) [periplasm]. Phosphatidylglycerol transport via ABC system (n-C16:1, periplasm), encoded by WP_011041158.1 or WP_049758012.1.
- ATP [cytosol] + H2O [cytosol] + Phosphatidylglycerol (dioctadecanoyl, n-C18:0) [cytosol] => ADP [cytosol] + H+ [cytosol] + Phosphate [cytosol] + Phosphatidylglycerol (dioctadecanoyl, n-C18:0) [periplasm]. Phosphatidylglycerol transport via ABC system (n-C18:0, periplasm), encoded by WP_011041158.1 or WP_049758012.1.
- ATP [cytosol] + H2O [cytosol] + Phosphatidylglycerol (dioctadec-11-enoyl, n-C18:1) [cytosol] => ADP [cytosol] + H+ [cytosol] + Phosphate [cytosol] + Phosphatidylglycerol (dioctadec-11-enoyl, n-C18:1) [periplasm]. Phosphatidylglycerol transport via ABC system (n-C18:1, periplasm), encoded by WP_011041158.1 or WP_049758012.1.
- ATP [cytosol] + H2O [cytosol] + Phosphatidylglycerophosphate (didodecanoyl, n-C12:0) [cytosol] => ADP [cytosol] + H+ [cytosol] + Phosphate [cytosol] + Phosphatidylglycerophosphate (didodecanoyl, n-C12:0) [periplasm]. Phosphatidylglycerophosphate transport via ABC system (n-C12:0, periplasm), encoded by WP_011041158.1 or WP_049758012.1.
- ATP [cytosol] + H2O [cytosol] + Phosphatidylglycerophosphate (ditetradecanoyl, n-C14:0) [cytosol] => ADP [cytosol] + H+ [cytosol] + Phosphate [cytosol] + Phosphatidylglycerophosphate (ditetradecanoyl, n-C14:0) [periplasm]. Phosphatidylglycerophosphate transport via ABC system (n-C14:0, periplasm), encoded by WP_011041158.1 or WP_049758012.1.
- ATP [cytosol] + H2O [cytosol] + Phosphatidylglycerophosphate (ditetradec-7-enoyl, n-C14:1) [cytosol] => ADP [cytosol] + H+ [cytosol] + Phosphate [cytosol] + Phosphatidylglycerophosphate (ditetradec-7-enoyl, n-C14:1) [periplasm]. Phosphatidylglycerophosphate transport via ABC system (n-C14:1, periplasm), encoded by WP_011041158.1 or WP_049758012.1.
- ATP [cytosol] + H2O [cytosol] + Phosphatidylglycerophosphate (dihexadecanoyl, n-C16:0) [cytosol] => ADP [cytosol] + H+ [cytosol] + Phosphate [cytosol] + Phosphatidylglycerophosphate (dihexadecanoyl, n-C16:0) [periplasm]. Phosphatidylglycerophosphate transport via ABC system (n-C16:0, periplasm), encoded by WP_011041158.1 or WP_049758012.1.
- ATP [cytosol] + H2O [cytosol] + Phosphatidylglycerophosphate (dihexadec-9-enoyl, n-C16:1) [cytosol] => ADP [cytosol] + H+ [cytosol] + Phosphate [cytosol] + Phosphatidylglycerophosphate (dihexadec-9-enoyl, n-C16:1) [periplasm]. Phosphatidylglycerophosphate transport via ABC system (n-C16:1, periplasm), encoded by WP_011041158.1 or WP_049758012.1.
- ATP [cytosol] + H2O [cytosol] + Phosphatidylglycerophosphate (dioctadecanoyl, n-C18:0) [cytosol] => ADP [cytosol] + H+ [cytosol] + Phosphate [cytosol] + Phosphatidylglycerophosphate (dioctadecanoyl, n-C18:0) [periplasm]. Phosphatidylglycerophosphate transport via ABC system (n-C18:0, periplasm), encoded by WP_011041158.1 or WP_049758012.1.
- ATP [cytosol] + H2O [cytosol] + Phosphatidylglycerophosphate (dioctadec-11-enoyl, n-C18:1) [cytosol] => ADP [cytosol] + H+ [cytosol] + Phosphate [cytosol] + Phosphatidylglycerophosphate (dioctadec-11-enoyl, n-C18:1) [periplasm]. Phosphatidylglycerophosphate transport via ABC system (n-C18:1, periplasm), encoded by WP_011041158.1 or WP_049758012.1.
- Sodium [periplasm] + (R)-Pantothenate [periplasm] => Sodium [cytosol] + (R)-Pantothenate [cytosol]. Pantothenate sodium symporter (periplasm), encoded by WP_011044109.1.
- Propanal [cytosol] <=> Propanal [periplasm]. Propanal transport via channel (periplasm), no gene assigned.
- H+ [periplasm] + Propionate (n-C3:0) [periplasm] => H+ [cytosol] + Propionate (n-C3:0) [cytosol]. H+/Propionate symporter (periplasm), encoded by WP_011045671.1.
- Sodium [periplasm] + Propionate (n-C3:0) [periplasm] => Sodium [cytosol] + Propionate (n-C3:0) [cytosol]. Na+/Propionate symporter (periplasm), encoded by WP_011045671.1.
- H+ [periplasm] + Phenylpropanoate [periplasm] <=> H+ [cytosol] + Phenylpropanoate [cytosol]. 3-phenylpropionate transport via proton symport, reversible (periplasm), encoded by WP_011043933.1.
- ATP [cytosol] + H2O [cytosol] + L-Prolinylglycine [periplasm] => ADP [cytosol] + H+ [cytosol] + Phosphate [cytosol] + L-Prolinylglycine [cytosol]. L-Prolinylglycine (Pro-Gly) transport via ABC system (periplasm), no gene assigned.
- ATP [cytosol] + H2O [cytosol] + Putrescine [periplasm] => ADP [cytosol] + H+ [cytosol] + Phosphate [cytosol] + Putrescine [cytosol]. Putrescine transport via ABC system (periplasm) (EC 3.6.3.31), encoded by WP_011041857.1 or (WP_011040978.1 and WP_011045397.1 and WP_011045398.1 and WP_011045399.1) or (WP_011042858.1 and WP_011042859.1 and WP_011042860.1 and WP_011042861.1) or (WP_011045388.1 and WP_011045397.1 and WP_011045398.1 and WP_011045399.1).
- H+ [periplasm] + Putrescine [periplasm] => H+ [cytosol] + Putrescine [cytosol]. Putrescine transport in via proton symport, encoded by WP_011042851.1.
- Pyridoxamine [periplasm] => Pyridoxamine [cytosol]. Pyridoxamine import, no gene assigned.
- Pyridoxine [periplasm] => Pyridoxine [cytosol]. Pyridoxine import, no gene assigned.
- Sodium [periplasm] + Pyruvate [periplasm] => Sodium [cytosol] + Pyruvate [cytosol]. Pyruvate transport via sodium symport, encoded by WP_011045671.1.
- ATP [cytosol] + H2O [cytosol] + Salmochelin-S4 [cytosol] => ADP [cytosol] + H+ [cytosol] + Phosphate [cytosol] + Salmochelin-S4 [periplasm]. Salmochelin S4 transport via ABC system periplasm, encoded by WP_011045056.1.
- Sodium [periplasm] + L-Serine [periplasm] => Sodium [cytosol] + L-Serine [cytosol]. L-serine via sodium symport (periplasm), encoded by WP_011042409.1.
- ATP [cytosol] + H2O [cytosol] + Spermidine [periplasm] => ADP [cytosol] + H+ [cytosol] + Phosphate [cytosol] + Spermidine [cytosol]. Spermidine transport via ABC system (periplasm) (EC 3.6.3.31), encoded by WP_011042858.1 and WP_011042859.1 and WP_011042860.1 and WP_011042861.1.
- D-tartrate [periplasm] <=> D-tartrate [cytosol]. D Tartrate facilitated transport periplasm, no gene assigned.
- ATP [cytosol] + H2O [cytosol] + Taurine [periplasm] => ADP [cytosol] + H+ [cytosol] + Phosphate [cytosol] + Taurine [cytosol]. Taurine transport via ABC system (periplasm) (EC 3.6.3.36), no gene assigned.
- Urea [periplasm] <=> Urea [cytosol]. Urea transport via facilitate diffusion (periplasm), encoded by WP_011045046.1.
- Agmatine [cytosol] + L-Arginine [periplasm] <=> L-Arginine [cytosol] + Agmatine [periplasm]. Arginine/agmatine antiport (periplasm), encoded by WP_011041249.1.
- L-Arginine [cytosol] + H+ [periplasm] => H+ [cytosol] + L-Arginine [periplasm]. L-arginine transport out via proton antiport (cytoplasm to periplasm), encoded by WP_011044872.1.
- H+ [periplasm] + Arsenate [periplasm] <=> Arsenate [cytosol] + H+ [cytosol]. Arsenate reversible transport via symport (periplasm), no gene assigned.
- Arsenate [cytosol] + Sodium [periplasm] => Sodium [cytosol] + Arsenate [periplasm]. Arsenate transporter via sodium antiport (periplasm), encoded by WP_011044203.1.
- H+ [periplasm] + D Arabinose [periplasm] => H+ [cytosol] + D Arabinose [cytosol]. D-arabinose transport via proton symport (periplasm), encoded by WP_011041589.1.
- H+ [periplasm] + D Arabinose [cytosol] => H+ [cytosol] + D Arabinose [periplasm]. D-arabinose transport via proton antiport (periplasm), encoded by WP_011044462.1.
- H+ [periplasm] + Melibiose [periplasm] => H+ [cytosol] + Melibiose [cytosol]. Melibiose transport in via symport (periplasm), encoded by WP_041737112.1.
- Melibiose [cytosol] + H+ [periplasm] => H+ [cytosol] + Melibiose [periplasm]. Melibiose transport in via antiport (periplasm), no gene assigned.
- L-Threonine [cytosol] + H+ [periplasm] => H+ [cytosol] + L-Threonine [periplasm]. L-threonine efflux transport via proton antiport (periplasm), encoded by WP_011043926.1.
- Sodium [periplasm] + L-Threonine [periplasm] => Sodium [cytosol] + L-Threonine [cytosol]. L-threonine  via sodium symport (periplasm), encoded by WP_011042409.1.

Genes: WP_011045671.1, WP_011041753.1, WP_011043318.1, WP_011043396.1, WP_011044152.1, WP_011042578.1, WP_011041249.1, WP_011044872.1, WP_011044203.1, WP_011042031.1, WP_011044900.1, WP_011044771.1, WP_011044378.1, WP_011042704.1, WP_011043237.1, WP_011041589.1, WP_011044462.1, WP_011045125.1, WP_011044857.1, WP_011045056.1, WP_011042161.1, WP_011041119.1, WP_041736970.1, WP_011044724.1, WP_011044835.1, WP_011045444.1, WP_011042193.1, WP_011042372.1, WP_011042192.1, WP_011044913.1, WP_011041158.1, WP_049758012.1, WP_011044131.1, WP_011044401.1, WP_011042272.1, WP_041737112.1, WP_011040940.1, WP_011044109.1, WP_011043933.1, WP_011041857.1, WP_011040978.1, WP_011045397.1, WP_011045398.1, WP_011045399.1, WP_011042858.1, WP_011042859.1, WP_011042860.1, WP_011042861.1, WP_011045388.1, WP_011042851.1, WP_011042409.1, WP_011043926.1, WP_011045046.1